Tmprss11a
Organism: Rattus norvegicus (translated from human by orthology)
Evidence: text mining, prediction, high-throughput screens or automatic expansion of pathway diagrams; not curated as such by hand
Identifier: A0A8I5ZJF4

Text-mined or predicted regulation:
1. Transcription factors without a cited paper, each regulates transcription of Tmprss11a: A0A8I5ZMQ8, Esr1, Foxa1, Gata3, Tal1, Tfap2c [PAZAR, DoRothEA confidence D]